KBase model GCF_000023725.1: beta-Alanine metabolism
Organism: Flavobacteriaceae bacterium 3519-10
5 reactions and 6 genes.
The model file names no subsystems; reactions are grouped by the subsystem or pathway that their identifiers have in BiGG, VMH, KEGG or MetaCyc, so a group may be only a fragment of its pathway.

1. 3-Hydroxypropionyl-CoA hydro-lyase, EC 4.2.1.116, 4.2.1.17
   3-Hydroxypropanoyl-CoA <-> H2O + Acrylyl-CoA  (cytosol)
   Genes: FIC_RS00815 and FIC_RS10980

2. L-aspartate 1-carboxy-lyase (beta-alanine-forming), EC 4.1.1.11, 4.1.1.15
   L-Aspartate + H+ -> CO2 + beta-Alanine  (cytosol)
   Genes: FIC_RS03535

3. 3-aminopropanal:NAD+ oxidoreductase, EC 1.2.1.-, 1.2.1.19, 1.2.1.3
   NADH + 2 H+ + beta-Alanine <-> H2O + NAD + 3-Aminopropanal  (cytosol)
   Genes: FIC_RS03915 and FIC_RS09070

4. primary-amine oxidase, EC 1.4.3.21, 1.4.3.22, 1.4.3.6
   NH3 + H2O2 + 3-Aminopropanal -> H2O + O2 + 1,3-Propanediamine  (cytosol)

5. (R)-Pantoate:beta-alanine ligase (AMP-forming), EC 6.3.2.1
   ATP + beta-Alanine + Pantoate -> PPi + AMP + 2 H+ + PAN  (cytosol)
   Genes: FIC_RS02340

Genes: FIC_RS00815, FIC_RS10980, FIC_RS03535, FIC_RS03915, FIC_RS09070, FIC_RS02340